Oxalate degradation in Nonomuraea diastatica

Class: Metabolic intermediate degradation. Proteins placed by automatic annotation (unreviewed entries).

Sub-pathway: CO(2) and formate from oxalate
Step 1 of 2: formyl-CoA transferase (EC 2.8.3.16). Genes: frc (E1294_39630, A0A4R4WEE4)
  formyl-CoA + oxalate = oxalyl-CoA + formate [RHEA:16545]
